L-arginine biosynthesis in Silvibacterium dinghuense

Class: Amino-acid biosynthesis. Proteins placed by automatic annotation (unreviewed entries).

Sub-pathway: N(2)-acetyl-L-ornithine from L-glutamate
Step 1 of 4: amino-acid N-acetyltransferase (EC 2.3.1.1); glutamate N-acetyltransferase (EC 2.3.1.35). Genes: argJ (ESZ00_00400, A0A4Q1SGG9)
  L-glutamate + acetyl-CoA = N-acetyl-L-glutamate + CoA + H(+) [RHEA:24292]
  N(2)-acetyl-L-ornithine + L-glutamate = N-acetyl-L-glutamate + L-ornithine [RHEA:15349]
Step 2 of 4: acetylglutamate kinase (EC 2.7.2.8). Genes: argB (ESZ00_00295, A0A4V1NVM5)
  N-acetyl-L-glutamate + ATP = N-acetyl-L-glutamyl 5-phosphate + ADP [RHEA:14629]
Step 3 of 4: N-acetyl-gamma-glutamyl-phosphate reductase (EC 1.2.1.38). Genes: argC (ESZ00_00290, A0A4Q1SFT4)
  N-acetyl-L-glutamate 5-semialdehyde + phosphate + NADP(+) = N-acetyl-L-glutamyl 5-phosphate + NADPH + H(+) [RHEA:21588]
Step 4 of 4: acetylornithine transaminase (EC 2.6.1.11). Genes: argD (ESZ00_00300, A0A4Q1SGJ2)
  N(2)-acetyl-L-ornithine + 2-oxoglutarate = N-acetyl-L-glutamate 5-semialdehyde + L-glutamate [RHEA:18049]

Sub-pathway: carbamoyl phosphate from bicarbonate
Step 1 of 1: carbamoyl-phosphate synthase (glutamine-hydrolyzing) (EC 6.3.5.5). Genes: carA (ESZ00_10605, A0A4Q1SCX3)
  hydrogencarbonate + L-glutamine + 2 ATP + H2O = carbamoyl phosphate + L-glutamate + 2 ADP + phosphate + 2 H(+) [RHEA:18633]
  L-glutamine + H2O = L-glutamate + NH4(+) [RHEA:15889]
Step 1 of 1: carbamoyl-phosphate synthase (glutamine-hydrolyzing) (EC 6.3.5.5); carbamoyl-phosphate synthase (ammonia) (EC 6.3.4.16). Genes: carB (ESZ00_10610, A0A4Q1SDC6)
  hydrogencarbonate + L-glutamine + 2 ATP + H2O = carbamoyl phosphate + L-glutamate + 2 ADP + phosphate + 2 H(+) [RHEA:18633]
  hydrogencarbonate + NH4(+) + 2 ATP = carbamoyl phosphate + 2 ADP + phosphate + 2 H(+) [RHEA:18029]

Sub-pathway: L-arginine from L-ornithine and carbamoyl phosphate
Step 2 of 3: argininosuccinate synthase (EC 6.3.4.5). Genes: argG (ESZ00_19595, A0A4Q1S7S0)
  L-citrulline + L-aspartate + ATP = 2-(N(omega)-L-arginino)succinate + AMP + diphosphate + H(+) [RHEA:10932]
Step 3 of 3: argininosuccinate lyase (EC 4.3.2.1). Genes: argH (ESZ00_00310, A0A4Q1SK59)
  2-(N(omega)-L-arginino)succinate = fumarate + L-arginine [RHEA:24020]

Not placed at a step:
Other members. Genes: argR (ESZ00_00285, A0A4Q1SKP3)
